Pathway: Glycerophospholipid metabolism - Acidovorax ebreus
KEGG pathway dia00564
Organism: Acidovorax ebreus (Prokaryotes > Bacteria > Betaproteobacteria > Diaphorobacter)
Derived from the reference map by orthology, which does not show that the pathway is active here.
Class: Metabolism > Lipid metabolism

Phosphatidylethanolamine (PE) biosynthesis, PA => PS => PE (module M00093, complete in this genome)
Step 1: Phosphatidate => CDP-diacylglycerol. CTP + Phosphatidate <=> Diphosphate + CDP-diacylglycerol (R01799, EC 2.7.7.41). Catalysed by phosphatidate cytidylyltransferase: Dtpsy_1228.
Step 2: CDP-diacylglycerol => Phosphatidylserine. CDP-diacylglycerol + L-Serine <=> CMP + Phosphatidylserine (R01800, EC 2.7.8.8). Catalysed by CDP-diacylglycerol---serine O-phosphatidyltransferase: Dtpsy_0083, Dtpsy_1950.
Step 3: Phosphatidylserine => Phosphatidylethanolamine. Phosphatidylserine <=> Phosphatidylethanolamine + CO2 (R02055, EC 4.1.1.65). Catalysed by phosphatidylserine decarboxylase: Dtpsy_2036.

Further reactions
  1,2-Diacyl-sn-glycerol => Phosphatidate. ATP + 1,2-Diacyl-sn-glycerol <=> ADP + Phosphatidate (R02240, EC 2.7.1.107). Catalysed by diacylglycerol kinase (ATP): Dtpsy_1958.
  Phosphatidylcholine => 1-Acyl-sn-glycero-3-phosphocholine. Phosphatidylcholine + H2O <=> 1-Acyl-sn-glycero-3-phosphocholine + Fatty acid (R01315, EC 3.1.1.4). Catalysed by phospholipase A1/A2: Dtpsy_3140.
  Phosphatidylcholine => 2-Acyl-sn-glycero-3-phosphocholine. Phosphatidylcholine + H2O <=> 2-Acyl-sn-glycero-3-phosphocholine + Fatty acid (R01316, EC 3.1.1.32). Catalysed by phospholipase A1/A2: Dtpsy_3140.
  sn-Glycero-3-phosphocholine => sn-Glycerol 3-phosphate + Choline. sn-Glycero-3-phosphocholine + H2O <=> Choline + sn-Glycerol 3-phosphate (R01030, EC 3.1.4.46). Catalysed by glycerophosphoryl diester phosphodiesterase: Dtpsy_2756, Dtpsy_0787.
  sn-Glycerol 3-phosphate <=> Glycerone phosphate. sn-Glycerol 3-phosphate + NAD+ <=> Glycerone phosphate + NADH + H+ (R00842, EC 1.1.1.94). Catalysed by glycerol-3-phosphate dehydrogenase (NAD(P)+): Dtpsy_2824.
  1-Acyl-sn-glycerol 3-phosphate => Phosphatidate. Phosphatidate + CoA <=> 1-Acyl-sn-glycerol 3-phosphate + Acyl-CoA (R02241, EC 2.3.1.51). Catalysed by 1-acyl-sn-glycerol-3-phosphate acyltransferase: Dtpsy_0546, Dtpsy_2891.
  sn-Glycerol 3-phosphate <=> Glycerone phosphate. sn-Glycerol 3-phosphate + NADP+ <=> Glycerone phosphate + NADPH + H+ (R00844, EC 1.1.1.94). Catalysed by glycerol-3-phosphate dehydrogenase (NAD(P)+): Dtpsy_2824.
  sn-Glycerol 3-phosphate <=> Glycerone phosphate. sn-Glycerol 3-phosphate + FAD <=> Glycerone phosphate + FADH2 (R00848, EC 1.1.5.3). Catalysed by glycerol-3-phosphate dehydrogenase: Dtpsy_0382.
  sn-Glycerol 3-phosphate => 1-Acyl-sn-glycerol 3-phosphate. Acyl phosphate + sn-Glycerol 3-phosphate <=> 1-Acyl-sn-glycerol 3-phosphate + Orthophosphate (R12241, EC 2.3.1.275). Catalysed by acyl phosphate:glycerol-3-phosphate acyltransferase: Dtpsy_2243.
  Phosphatidylserine => 2-Acyl-sn-glycero-3-phosphoserine. Phosphatidylserine + H2O <=> 2-Acyl-sn-glycero-3-phosphoserine + Fatty acid (R04034, EC 3.1.1.32). Catalysed by phospholipase A1/A2: Dtpsy_3140.
  Phosphatidylethanolamine => 1-Acyl-sn-glycero-3-phosphoethanolamine. Phosphatidylethanolamine + H2O <=> 1-Acyl-sn-glycero-3-phosphoethanolamine + Fatty acid (R02053, EC 3.1.1.4). Catalysed by phospholipase A1/A2: Dtpsy_3140.
  sn-Glycero-3-phosphoethanolamine => Ethanolamine + sn-Glycerol 3-phosphate. sn-Glycero-3-phosphoethanolamine + H2O <=> Ethanolamine + sn-Glycerol 3-phosphate (R01470, EC 3.1.4.46). Catalysed by glycerophosphoryl diester phosphodiesterase: Dtpsy_2756, Dtpsy_0787.
  Phosphatidylethanolamine => 2-Acyl-sn-glycero-3-phosphoethanolamine. Phosphatidylethanolamine + H2O <=> 2-Acyl-sn-glycero-3-phosphoethanolamine + Fatty acid (R02054, EC 3.1.1.32). Catalysed by phospholipase A1/A2: Dtpsy_3140.
  CDP-diacylglycerol => Phosphatidylglycerophosphate. CDP-diacylglycerol + sn-Glycerol 3-phosphate <=> CMP + Phosphatidylglycerophosphate (R01801, EC 2.7.8.5). Catalysed by CDP-diacylglycerol---glycerol-3-phosphate 3-phosphatidyltransferase: Dtpsy_1186.
  Phosphatidylglycerophosphate => Phosphatidylglycerol. Phosphatidylglycerophosphate + H2O <=> Phosphatidylglycerol + Orthophosphate (R02029, EC 3.1.3.27). Catalysed by phosphatidylglycerophosphatase A: Dtpsy_0344.
  Phosphatidylglycerol => Cardiolipin. 2 Phosphatidylglycerol <=> Cardiolipin + Glycerol (R07390, EC 2.7.8.-). Catalysed by cardiolipin synthase A/B: Dtpsy_2886, Dtpsy_3008, Dtpsy_0807.
  Phosphatidylglycerol => Cardiolipin. Phosphatidylglycerol + Phosphatidylethanolamine <=> Cardiolipin + Ethanolamine (R11062, EC 2.7.8.-). Catalysed by cardiolipin synthase C: Dtpsy_2543.

Modules complete in this genome
  Phosphatidylethanolamine (PE) biosynthesis, PA => PS => PE (M00093)
